Organism: Thermoplasma volcanium GSS1, genome GCF_000011185.1 (Thermoplasmatota); 9 of 14 orthologous groups of one pathway present.

- ArlA, Archaellin (archaeal flagellin) ArlA/FlaB (COG1681): TVG_RS03200 (WP_010916865.1, 247 aa), TVG_RS07630 (WP_010917684.1, 242 aa)
- ArlJ, Archaellum membrane component ArlJ/FlaJ (COG1955): TVG_RS03235 (WP_010916872.1, 552 aa), TVG_RS05445 (WP_162009543.1, 279 aa), TVG_RS05450 (WP_010917272.1, 245 aa)
- ArlH, Archaellum ATP-binding component ArlH/FlaH (COG2874): TVG_RS03225 (WP_010916870.1, 223 aa)
- ArlD, Archaellum component ArlD/ArlE/FlaD/FlaE (COG3351): TVG_RS03210 (WP_010916867.1, 217 aa)
- ArlC, Archaellum component ArlC/FlaC (COG3352): TVG_RS03205 (WP_010916866.1, 154 aa)
- ArlF, Archaellum component ArlF, ArlF/FlaF/FlaG flagellin family (COG3353): TVG_RS03215 (WP_010916868.1, 137 aa)
- ArlG, Archaellum component ArlG, ArlG/FlaF/FlaG flagellin family (COG3354): TVG_RS03220 (WP_010916869.1, 147 aa)
- AbfR1, Transcriptional regulator of archaellar biosynthesis/biofilm formation AfbR (COG3355): TVG_RS02455 (WP_010916729.1, 208 aa)
- EarA, Transcriptional regulator of archaellar operon (COG3373): TVG_RS02570 (WP_010916751.1, 113 aa)
Not found in this genome: ArnR (COG4742), ArlK (COG6082), ArlX (COG6090), CheF (COG2469), TbsP (COG6084)

Pathway or system: Archaella.
